Biotin biosynthesis in Desulforamulus ruminis DSM 2154

Genome GCF_000215085.1 (Clostridia); 4 of 8 orthologous groups present.

- UbiE, Ubiquinone/menaquinone biosynthesis C-methylase UbiE/MenG (COG2226): DESRU_RS02665 (WP_013840587.1, 248 aa), DESRU_RS06695 (WP_013841356.1, 209 aa), DESRU_RS07260 (WP_013841464.1, 204 aa), DESRU_RS07270 (WP_207635965.1, 287 aa), DESRU_RS07385 (WP_049786789.1, 208 aa), DESRU_RS07925 (WP_013841591.1, 238 aa), DESRU_RS11765 (WP_238446283.1, 265 aa), DESRU_RS16085 (WP_013843146.1, 191 aa), DESRU_RS17710 (WP_013843461.1, 252 aa), DESRU_RS18465 (WP_013843612.1, 260 aa), DESRU_RS19795 (WP_013841163.1, 968 aa), DESRU_RS19880 (WP_049786750.1, 186 aa)
- BioA, Adenosylmethionine-8-amino-7-oxononanoate aminotransferase (COG0161; EC 2.6.1.62): DESRU_RS02985 (WP_013840649.1, 462 aa)
  (8S)-8-amino-7-oxononanoate + S-adenosyl-L-methionine = S-adenosyl-4-methylsulfanyl-2-oxobutanoate + (7R,8S)-7,8-diammoniononanoate
- BioB, Biotin synthase (COG0502; EC 2.8.1.6): DESRU_RS01245 (WP_013840319.1, 324 aa), DESRU_RS08315 (WP_013841666.1, 355 aa), DESRU_RS11095 (WP_238446278.1, 336 aa)
  (4R,5S)-dethiobiotin + (sulfur carrier)-SH + 2 reduced [2Fe-2S]-[ferredoxin] + 2 S-adenosyl-L-methionine = (sulfur carrier)-H + biotin + 2 5'-deoxyadenosine + 2 L-methionine + 2 oxidized [2Fe-2S]-[ferredoxin]
- BirA2, Biotin-protein ligase (COG0340; EC 6.3.4.15): DESRU_RS01255 (WP_013840321.1, 328 aa)
  biotin + L-lysyl-[protein] + ATP = N(6)-biotinyl-L-lysyl-[protein] + AMP + diphosphate + H(+)
Not found in this genome: CypX (COG2124), BioW (COG1424), BioF (COG0156), BioD (COG0132)
